Organism: Setaria viridis
Source: MapMan bin assignment (PLAZA 5.0)

Genes assigned to this bin (1):
- LOC117851886 (uncharacterized LOC117851886)

MapMan bin: Protein translocation > nucleus > nucleocytoplasmic transport > cargo receptor activities > export karyopherin (XPO7)
Identifier: 23.5.1.2.14
Parent bin: Protein translocation > nucleus > nucleocytoplasmic transport > cargo receptor activities
